Tetrahydrofolate interconversion in Sorangium cellulosum So ce56

Class: One-carbon metabolism. Proteins placed by automatic annotation (unreviewed entries).

Member: methylenetetrahydrofolate reductase (NADH) (EC 1.5.1.54); methylenetetrahydrofolate reductase [NAD(P)H] (EC 1.5.1.20). Genes: sce8996 (A9G9E1)
  (6S)-5-methyl-5,6,7,8-tetrahydrofolate + NAD(+) = (6R)-5,10-methylene-5,6,7,8-tetrahydrofolate + NADH + H(+) [RHEA:19821]
Other members. Genes: sce8634 (A9FZY9)
